A KEGG organism pathway
Organism: Thalassobellus suaedae (Prokaryotes > Bacteria > Bacteroidota > Thalassobellus)
Projected from a reference pathway through KEGG orthologs, so not all of it need apply to this organism.
Only part of this genome's gene assignments is listed here.

[Interactions and regulation (reference wiring, genes placed by orthology)]
- Nitrate/Nitrite/Cyanate is linked to RHP49_00440 [nrtC] (relation type not given).
- Lipopolysaccharide is linked to RHP49_11995 [wzt] (relation type not given).
- Lipopolysaccharide is linked to lptB (relation type not given).
- Phospholipid is linked to RHP49_14500 [mlaD] (relation type not given).

[Genes]
- RHP49_14500: MlaD family protein [K02067]
- lptB (RHP49_12210): (GenBank) LPS export ABC transporter ATP-binding protein [K06861; EC 7.5.2.5]
- RHP49_11995: polysaccharide ABC transporter ATP-binding protein [K09691; EC 7.5.2.14]
- RHP49_01900: ATP-binding cassette domain-containing protein [K09812]
- RHP49_02880: ABC transporter ATP-binding protein [K11085; EC 7.5.2.6]
- RHP49_00440: ABC transporter ATP-binding protein [K15578; EC 7.3.2.4]

The pathway described above: ABC transporters - Thalassobellus suaedae
KEGG pathway tsx02010
Class: Environmental Information Processing > Membrane transport
